Organism: Rhodomicrobium udaipurense. Proteins placed by automatic annotation (unreviewed entries).

Sub-pathway: D-glyceraldehyde 3-phosphate and glycerone phosphate from D-glucose
Step 2 of 4: glucose-6-phosphate isomerase (EC 5.3.1.9). Genes: pgi (JDN41_14310, A0A8I1GH28)
  alpha-D-glucose 6-phosphate = beta-D-fructose 6-phosphate [RHEA:11816]
Step 4 of 4: fructose-bisphosphate aldolase (EC 4.1.2.13). Genes: fba (JDN41_15880, A0A8I1KL80)
  beta-D-fructose 1,6-bisphosphate = D-glyceraldehyde 3-phosphate + dihydroxyacetone phosphate [RHEA:14729]

Sub-pathway: D-glyceraldehyde 3-phosphate from glycerone phosphate
Step 1 of 1: triose-phosphate isomerase (EC 5.3.1.1). Genes: tpiA (JDN41_04785, A0A8I1GDC6)
  D-glyceraldehyde 3-phosphate = dihydroxyacetone phosphate [RHEA:18585]

Sub-pathway: pyruvate from D-glyceraldehyde 3-phosphate
Step 2 of 5: phosphoglycerate kinase (EC 2.7.2.3). Genes: pgk (JDN41_15885, A0A8I1KIT1)
  (2R)-3-phosphoglycerate + ATP = (2R)-3-phospho-glyceroyl phosphate + ADP [RHEA:14801]
Step 3 of 5: phosphoglycerate mutase (2,3-diphosphoglycerate-dependent) (EC 5.4.2.11); phosphoglycerate mutase (2,3-diphosphoglycerate-independent) (EC 5.4.2.12). Genes: gpmA (JDN41_02535, A0A8I1KKV9)
  (2R)-2-phosphoglycerate = (2R)-3-phosphoglycerate [RHEA:15901]
Step 4 of 5: phosphopyruvate hydratase (EC 4.2.1.11). Genes: eno (JDN41_03980, A0A8I1KIJ7)
  (2R)-2-phosphoglycerate = phosphoenolpyruvate + H2O [RHEA:10164]
Step 5 of 5: pyruvate kinase (EC 2.7.1.40). Genes: pyk (JDN41_10505, A0A8I1GFR1)
  pyruvate + ATP = phosphoenolpyruvate + ADP + H(+) [RHEA:18157]

Pathway: glycolysis (carbohydrate degradation) in Rhodomicrobium udaipurense.
